Glycerol degradation via glycerol kinase pathway in Mixta theicola

Class: Polyol metabolism. Proteins placed by automatic annotation (unreviewed entries).

Sub-pathway: sn-glycerol 3-phosphate from glycerol
Step 1 of 1: glycerol kinase (EC 2.7.1.30). Genes: glpK (COO59_15720, A0A2K1Q711)
  glycerol + ATP = sn-glycerol 3-phosphate + ADP + H(+) [RHEA:21644]
